MapMan bin: Vesicle trafficking > post-Golgi trafficking > clathrin coated vesicle (CCV) machinery > AP-1 trans-Golgi network cargo adaptor complex > medium subunit mu (AP1M)
Species: Magnolia biondii
Database: MapMan bin assignment (PLAZA 5.0)
Identifier: 22.3.1.2.3
Parent bin: Vesicle trafficking > post-Golgi trafficking > clathrin coated vesicle (CCV) machinery > AP-1 trans-Golgi network cargo adaptor complex

Genes assigned to this bin (1):
- MBI16_g23851_MAGBIO
